N(7)-methylguanine-tRNA biosynthesis in Geotoga petraea

Class: tRNA modification. Proteins placed by automatic annotation (unreviewed entries).

Member: tRNA (guanine(46)-N(7))-methyltransferase (EC 2.1.1.33). Genes: trmB (SAMN04488588_0761, A0A1G6K752)
  guanosine(46) in tRNA + S-adenosyl-L-methionine = N(7)-methylguanosine(46) in tRNA + S-adenosyl-L-homocysteine [RHEA:42708]
